A KEGG organism pathway
Organism: Neisseria arctica (Prokaryotes > Bacteria > Betaproteobacteria > Neisseria)
Genes are placed on KEGG's reference pathway by orthology. The organism may not use every step.

## Reaction sequence 1
1) Pyruvate + Thiamin diphosphate => 2-(alpha-Hydroxyethyl)thiamine diphosphate. Pyruvate + Thiamin diphosphate <=> 2-(alpha-Hydroxyethyl)thiamine diphosphate + CO2 (R00014, EC 1.2.4.1). Catalysed by pyruvate dehydrogenase E1 component: aceE (LVJ86_05110).
2) 2-(alpha-Hydroxyethyl)thiamine diphosphate + Enzyme N6-(lipoyl)lysine <=> [Dihydrolipoyllysine-residue acetyltransferase] S-acetyldihydrolipoyllysine + Thiamin diphosphate (R03270, EC 1.2.4.1). Catalysed by pyruvate dehydrogenase E1 component: aceE.
3) [Dihydrolipoyllysine-residue acetyltransferase] S-acetyldihydrolipoyllysine => Acetyl-CoA + Enzyme N6-(dihydrolipoyl)lysine. Acetyl-CoA + Enzyme N6-(dihydrolipoyl)lysine <=> CoA + [Dihydrolipoyllysine-residue acetyltransferase] S-acetyldihydrolipoyllysine (R02569, EC 2.3.1.12). Catalysed by pyruvate dehydrogenase E2 component (dihydrolipoyllysine-residue acetyltransferase): aceF (LVJ86_05115).
* Alternative to steps 1-3: Pyruvate => Acetyl-CoA. Pyruvate + CoA + NAD+ <=> Acetyl-CoA + CO2 + NADH + H+ (R00209, EC 1.2.1.104). Catalysed by pyruvate dehydrogenase E1 component: aceE; dihydrolipoyl dehydrogenase: LVJ86_02675, lpdA (LVJ86_04095), lpdA (LVJ86_05120); pyruvate dehydrogenase E2 component (dihydrolipoyllysine-residue acetyltransferase): aceF.
4) Enzyme N6-(dihydrolipoyl)lysine <=> Enzyme N6-(lipoyl)lysine. Enzyme N6-(dihydrolipoyl)lysine + NAD+ <=> Enzyme N6-(lipoyl)lysine + NADH + H+ (R07618, EC 1.8.1.4). Catalysed by dihydrolipoyl dehydrogenase: LVJ86_02675, lpdA.

## Reaction sequence 2
1) Octanoyl-[acp] => [Lipoyl-carrier protein E2]-N6-octanoyl-L-lysine. Octanoyl-[acp] + Lipoyl-carrier protein E2 <=> [Lipoyl-carrier protein E2]-N6-octanoyl-L-lysine + Acyl-carrier protein (R12427, EC 2.3.1.181). Catalysed by lipoyl(octanoyl) transferase: lipB (LVJ86_03720).
2) [Lipoyl-carrier protein E2]-N6-octanoyl-L-lysine => Enzyme N6-(dihydrolipoyl)lysine. [Lipoyl-carrier protein E2]-N6-octanoyl-L-lysine + [Fe-S] cluster scaffold protein carrying a [4Fe-4S]2+ cluster + 2 S-Adenosyl-L-methionine + 2 Reduced [2Fe-2S] ferredoxin + 8 H+ <=> Enzyme N6-(dihydrolipoyl)lysine + [Fe-S] cluster scaffold protein + 2 Hydrogen sulfide + 4 Fe2+ + 2 L-Methionine + 2 5'-Deoxyadenosine + 2 Oxidized [2Fe-2S] ferredoxin (R12423, EC 2.8.1.8). Catalysed by lipoyl synthase: lipA (LVJ86_03715).
3) From the substrate of step 1: Octanoyl-[acp] => [Glycine cleavage system H]-N6-octanoyl-L-lysine. Octanoyl-[acp] + Glycine cleavage system H <=> [Glycine cleavage system H]-N6-octanoyl-L-lysine + Acyl-carrier protein (R12428, EC 2.3.1.181). Catalysed by lipoyl(octanoyl) transferase: lipB.
4) [Glycine cleavage system H]-N6-octanoyl-L-lysine => Dihydrolipoylprotein. [Glycine cleavage system H]-N6-octanoyl-L-lysine + [Fe-S] cluster scaffold protein carrying a [4Fe-4S]2+ cluster + 2 S-Adenosyl-L-methionine + 2 Reduced [2Fe-2S] ferredoxin + 8 H+ <=> Dihydrolipoylprotein + [Fe-S] cluster scaffold protein + 2 Hydrogen sulfide + 4 Fe2+ + 2 L-Methionine + 2 5'-Deoxyadenosine + 2 Oxidized [2Fe-2S] ferredoxin (R12424, EC 2.8.1.8). Catalysed by lipoyl synthase: lipA.

## Reaction sequence 3
1) Glycine + Lipoylprotein <=> [Protein]-S8-aminomethyldihydrolipoyllysine + CO2 (R03425, EC 1.4.4.2). Catalysed by glycine cleavage system P protein (glycine dehydrogenase): gcvP (LVJ86_09145).
2) [Protein]-S8-aminomethyldihydrolipoyllysine + Tetrahydrofolate <=> Dihydrolipoylprotein + 5,10-Methylenetetrahydrofolate + Ammonia (R04125, EC 2.1.2.10). Catalysed by glycine cleavage system T protein (aminomethyltransferase): gcvT (LVJ86_09175).
3) Dihydrolipoylprotein <=> Lipoylprotein. Dihydrolipoylprotein + NAD+ <=> Lipoylprotein + NADH + H+ (R03815, EC 1.8.1.4). Catalysed by dihydrolipoyl dehydrogenase: LVJ86_02675, lpdA.
4) From the substrate of step 2: Glycine + Tetrahydrofolate => Ammonia + 5,10-Methylenetetrahydrofolate. Glycine + Tetrahydrofolate + NAD+ <=> 5,10-Methylenetetrahydrofolate + Ammonia + CO2 + NADH + H+ (R01221, EC 1.4.1.27). Catalysed by glycine cleavage system P protein (glycine dehydrogenase): gcvP; dihydrolipoyl dehydrogenase: LVJ86_02675, lpdA; glycine cleavage system T protein (aminomethyltransferase): gcvT; glycine cleavage system H protein: gcvH (LVJ86_09165).

## Further reactions
* 2-Oxoglutarate + Thiamin diphosphate => 3-Carboxy-1-hydroxypropyl-ThPP. 2-Oxoglutarate + Thiamin diphosphate <=> 3-Carboxy-1-hydroxypropyl-ThPP + CO2 (R00621, EC 1.2.4.2). Catalysed by 2-oxoglutarate dehydrogenase E1 component: LVJ86_04080.
* 3-Carboxy-1-hydroxypropyl-ThPP + Enzyme N6-(lipoyl)lysine <=> [Dihydrolipoyllysine-residue succinyltransferase] S-succinyldihydrolipoyllysine + Thiamin diphosphate (R03316, EC 1.2.4.2). Catalysed by 2-oxoglutarate dehydrogenase E1 component: LVJ86_04080.
* [Dihydrolipoyllysine-residue succinyltransferase] S-glutaryldihydrolipoyllysine => Enzyme N6-(dihydrolipoyl)lysine + Glutaryl-CoA. Glutaryl-CoA + Enzyme N6-(dihydrolipoyl)lysine <=> CoA + [Dihydrolipoyllysine-residue succinyltransferase] S-glutaryldihydrolipoyllysine (R02571, EC 2.3.1.61). Catalysed by 2-oxoglutarate dehydrogenase E2 component (dihydrolipoamide succinyltransferase): odhB (LVJ86_04085).
* [Dihydrolipoyllysine-residue succinyltransferase] S-succinyldihydrolipoyllysine => Succinyl-CoA + Enzyme N6-(dihydrolipoyl)lysine. Succinyl-CoA + Enzyme N6-(dihydrolipoyl)lysine <=> CoA + [Dihydrolipoyllysine-residue succinyltransferase] S-succinyldihydrolipoyllysine (R02570, EC 2.3.1.61). Catalysed by 2-oxoglutarate dehydrogenase E2 component (dihydrolipoamide succinyltransferase): odhB.

The pathway described above: Lipoic acid metabolism - Neisseria arctica
KEGG pathway naw00785
Class: Metabolism > Metabolism of cofactors and vitamins

## Modules complete in this genome
* Glycine cleavage system (M00621)
* Pyruvate oxidation, pyruvate => acetyl-CoA (M00307)
* Lipoic acid biosynthesis, plants and bacteria, octanoyl-ACP => dihydrolipoyl-E2/H (M00881)
